Selenocompound metabolism in unclassified Ruminococcus (metagenomic species pangenome msp_0797)
Subsystem of Gut microbiome atlas model msp_0797, a genome-scale metabolic model of unclassified Ruminococcus (metagenomic species pangenome msp_0797). It holds 5 reactions.
The model file names no subsystems; reactions are grouped by the subsystem or pathway that their identifiers have in BiGG, VMH, KEGG or MetaCyc, so a group may be only a fragment of its pathway.

1. Selenomethionine methanethiol-lyase (deaminating), EC 4.4.1.11
   H2O + Selenomethionine <-> NH3 + 2-Oxobutyrate + Methaneselenol  (cytosol)

2. O-Succinyl-L-homoserine succinate-lyase (adding cysteine), EC 2.5.1.48
   Selenocysteine + O-Succinylhomoserine <-> Succinate + H+ + Selenocystathionine  (cytosol)

3. Selenocystathionine L-homocysteine-lyase (deaminating), EC 4.4.1.8
   H2O + Selenocystathionine -> NH3 + Pyruvate + Selenohomocysteine  (cytosol)

4. O-Phosphorylhomoserine succinate-lyase (adding cysteine), EC 2.5.1.48
   Selenocysteine + O-Phosphorylhomoserine <-> Phosphate + H+ + Selenocystathionine  (cytosol)

5. Hydrogen selenide:NADP+ oxidoreductase, EC 1.8.1.-
   3 NADPH + 3 H+ + Selenite -> 3 H2O + 3 NADP + Selenide  (cytosol)